Organism: Digitaria exilis

Inferred computationally, by protein orthology, from the curated rice pathway; names of forms and residue numbers follow that pathway's proteins.

Steps (the source gives no order; links and order are inferred where one step's product is used by another):

(1) (1->4)-beta-D-glucan + UDP-xyl -> GXGG xyloglucan + UDP
Inputs: (1->4)-beta-D-glucan + UDP-Xyl
Outputs: GXGG xyloglucan + UDP
Takes place in: Golgi lumen
Where:
  UDP-Xyl = UDP-alpha-D-xylose(2-)
  GXGG xyloglucan = GXGG xylogulcan
Leads to: step 2

(2) UDP-xyl + GXGG xyloglucan -> XXXG xyloglucan + UDP
Inputs: 2 UDP-Xyl + GXGG xyloglucan
Outputs: XXXG xyloglucan + 2 H+ + 2 UDP
Takes place in: Golgi lumen
Catalyst: Xyloglucan Xylosyl transferase, xyloglucan 6-xylosyltransferase activity (EC 2.4.2.39)
Where:
  XXXG xyloglucan = XXXG xylogulcan
  Xyloglucan Xylosyl transferase = any of Dexi1A01G0025770, Homologues of Xyloglucan Xylosyl transferase (LOC_Os11g34390), Homologues of Xyloglucan Xylosyl transferase (LOC_Os12g05380), Dexi1A01G0015670
  Homologues of Xyloglucan Xylosyl transferase (LOC_Os11g34390) = any of Dexi8A01G0011750, Dexi8A01G0011800, Dexi8A01G0011760
  Homologues of Xyloglucan Xylosyl transferase (LOC_Os12g05380) = any of Dexi3B01G0003040, Dexi3A01G0002970
Leads to: step 3

(3) XXXG xyloglucan + UDP-Gal -> XXLG xyloglucan + UDP
Inputs: XXXG xyloglucan + UDP-Gal
Outputs: XXLG xyloglucan + UDP
Takes place in: Golgi lumen
Catalyst: Homologues of Xyloglucan galactosyl transferase (LOC_Os03g05110), hexosyltransferase activity (EC 2.4.1)
Where:
  UDP-Gal = UDP-alpha-D-galactose(2-)
  XXLG xyloglucan = XXLG xylogulcan
  Homologues of Xyloglucan galactosyl transferase (LOC_Os03g05110) = any of Dexi9A01G0047290, Dexi9B01G0046690

(4) XLLG xyloglucan + GDP-fuc -> XLFG xyloglucan + GDP
Inputs: XLLG xyloglucan + GDP-Fuc
Outputs: XLFG xyloglucan + GDP + H+
Takes place in: Golgi lumen
Catalyst: alpha-1,2-fucosyltransferase, 3-galactosyl-N-acetylglucosaminide 4-alpha-L-fucosyltransferase activity (EC 2.4.1.65)
Where:
  XLLG xyloglucan = XLLG xylogulcan
  GDP-Fuc = GDP-beta-L-fucose(2-)
  XLFG xyloglucan = XLFG xylogulcan
  alpha-1,2-fucosyltransferase = any of DexiUA01G0012210, Homologues of alpha-1,2-fucosyltransferase (LOC_Os02g52640), Homologues of Xyloglucan galactosyl transferase (LOC_Os03g05110), Homologues of alpha-1,2-fucosyltransferase (LOC_Os06g10930), Dexi4A01G0007870, Homologues of alpha-1,2-fucosyltransferase (LOC_Os08g24750), Homologues of alpha-1,2-fucosyltransferase (LOC_Os09g28460)
  Homologues of alpha-1,2-fucosyltransferase (LOC_Os02g52640) = any of DexiUA01G0003250, Dexi1B01G0027160
  Homologues of alpha-1,2-fucosyltransferase (LOC_Os06g10930) = any of Dexi4B01G0008190, Dexi4A01G0007840
  Homologues of alpha-1,2-fucosyltransferase (LOC_Os08g24750) = any of Dexi2B01G0001490, Dexi2B01G0001460, Dexi2A01G0001510, Dexi2A01G0001550, Dexi2A01G0001500, Dexi2A01G0001520
  Homologues of alpha-1,2-fucosyltransferase (LOC_Os09g28460) = any of Dexi2B01G0018390, Dexi2A01G0019630

Genes (23): Dexi1A01G0015670, Dexi1A01G0025770, Dexi1B01G0027160, Dexi2A01G0001500, Dexi2A01G0001510, Dexi2A01G0001520, Dexi2A01G0001550, Dexi2A01G0019630, Dexi2B01G0001460, Dexi2B01G0001490, Dexi2B01G0018390, Dexi3A01G0002970, Dexi3B01G0003040, Dexi4A01G0007840, Dexi4A01G0007870, Dexi4B01G0008190, Dexi8A01G0011750, Dexi8A01G0011760, Dexi8A01G0011800, Dexi9A01G0047290, Dexi9B01G0046690, DexiUA01G0003250, DexiUA01G0012210

Pathway: Xyloglucan biosynthesis
Plant Reactome R-DEX-5655101; GO: xyloglucan biosynthetic process (GO:0009969)

Parent pathway: Carbohydrate metabolism